Pathway: One carbon pool by folate - Sellimonas caecigallum
KEGG pathway scag00670
Organism: Sellimonas caecigallum (Prokaryotes > Bacteria > Clostridia > Sellimonas)
Projected from a reference pathway through KEGG orthologs, so not all of it need apply to this organism.
Only part of this genome's gene assignments is listed here.
Class: Metabolism > Metabolism of cofactors and vitamins

C1-unit interconversion, prokaryotes (module M00140, partly present)
1) Tetrahydrofolate <=> 5,10-Methylenetetrahydrofolate. 5,10-Methylenetetrahydrofolate + Glycine + H2O <=> Tetrahydrofolate + L-Serine (R00945, EC 2.1.2.1). Catalysed by glycine hydroxymethyltransferase: glyA (ACI3DM_01195).
2) 5,10-Methylenetetrahydrofolate <=> 5,10-Methenyltetrahydrofolate. 5,10-Methylenetetrahydrofolate + NADP+ <=> 5,10-Methenyltetrahydrofolate + NADPH (R01220, EC 1.5.1.5). Catalysed by methylenetetrahydrofolate dehydrogenase (NADP+) / methenyltetrahydrofolate cyclohydrolase: folD (ACI3DM_11790).
3) 5,10-Methenyltetrahydrofolate <=> 10-Formyltetrahydrofolate. 5,10-Methenyltetrahydrofolate + H2O <=> 10-Formyltetrahydrofolate + H+ (R01655, EC 3.5.4.9). Catalysed by methylenetetrahydrofolate dehydrogenase (NADP+) / methenyltetrahydrofolate cyclohydrolase: folD.
4) 10-Formyltetrahydrofolate <=> Tetrahydrofolate. Reaction R00943.

Further reactions
* L-Methionine => S-Adenosyl-L-methionine. Orthophosphate + Diphosphate + S-Adenosyl-L-methionine <=> ATP + L-Methionine + H2O (R00177, EC 2.5.1.6). Catalysed by S-adenosylmethionine synthetase: metK (ACI3DM_07145).
* 5,10-Methylenetetrahydrofolate <=> Dihydrofolate. dUMP + 5,10-Methylenetetrahydrofolate <=> Dihydrofolate + dTMP (R02101, EC 2.1.1.45). Catalysed by thymidylate synthase: thyA (ACI3DM_01950).
* 5,10-Methylenetetrahydrofolate => 5-Methyltetrahydrofolate. 5-Methyltetrahydrofolate + NAD+ <=> 5,10-Methylenetetrahydrofolate + NADH + H+ (R07168, EC 1.5.1.54). Catalysed by methylenetetrahydrofolate reductase (NADH): metF (ACI3DM_10765).
* 5,10-Methenyltetrahydrofolate => Tetrahydrofolate. 5'-Phosphoribosylglycinamide + 5,10-Methenyltetrahydrofolate + H2O <=> 5'-Phosphoribosyl-N-formylglycinamide + Tetrahydrofolate (R04326, EC 2.1.2.2). Catalysed by phosphoribosylglycinamide formyltransferase 1: purN (ACI3DM_09575).
* 10-Formyltetrahydrofolate <=> Tetrahydrofolate. 10-Formyltetrahydrofolate + 5'-Phosphoribosylglycinamide <=> Tetrahydrofolate + 5'-Phosphoribosyl-N-formylglycinamide (R04325, EC 2.1.2.2). Catalysed by phosphoribosylglycinamide formyltransferase 1: purN.
